Organism: Zea mays
Source: MapMan bin assignment (MapMan store resource 537)

Genes assigned to this bin (2):
- LOC103629721 (stromal processing peptidase, chloroplastic)
- LOC103638768 (Stromal processing peptidase chloroplastic)

MapMan bin: Protein modification > targeting peptide maturation > plastid > stromal processing peptidase (SPP)
Identifier: 18.11.3.5
Parent bin: Protein modification > targeting peptide maturation > plastid
